L-leucine biosynthesis in Micromonospora lupini str. Lupac 08

Class: Amino-acid biosynthesis. Proteins placed by automatic annotation (unreviewed entries).

Sub-pathway: L-leucine from 3-methyl-2-oxobutanoate
Step 1 of 4: 2-isopropylmalate synthase (EC 2.3.3.13). Genes: leuA (MILUP08_46801, I0LDW9)
  3-methyl-2-oxobutanoate + acetyl-CoA + H2O = (2S)-2-isopropylmalate + CoA + H(+) [RHEA:21524]
Step 2 of 4: 3-isopropylmalate dehydratase (EC 4.2.1.33). Genes: leuC (MILUP08_41411, I0KY50), leuD (MILUP08_41412, I0KY51)
  (2R,3S)-3-isopropylmalate = (2S)-2-isopropylmalate [RHEA:32287]
Step 4 of 4: branched-chain-amino-acid transaminase (EC 2.6.1.42). Genes: ilvE (MILUP08_41390, I0KY29)
  L-leucine + 2-oxoglutarate = 4-methyl-2-oxopentanoate + L-glutamate [RHEA:18321]
  L-isoleucine + 2-oxoglutarate = (S)-3-methyl-2-oxopentanoate + L-glutamate [RHEA:24801]
  L-valine + 2-oxoglutarate = 3-methyl-2-oxobutanoate + L-glutamate [RHEA:24813]
